Chorismate biosynthesis in Peptidiphaga gingivicola

Class: Metabolic intermediate biosynthesis. Proteins placed by automatic annotation (unreviewed entries).

Sub-pathway: chorismate from D-erythrose 4-phosphate and phosphoenolpyruvate
Step 1 of 7: 3-deoxy-7-phosphoheptulonate synthase (EC 2.5.1.54). Genes: A4H34_08885 (A0A179B0H6)
  D-erythrose 4-phosphate + phosphoenolpyruvate + H2O = 7-phospho-2-dehydro-3-deoxy-D-arabino-heptonate + phosphate [RHEA:14717]
Step 3 of 7: 3-dehydroquinate dehydratase (EC 4.2.1.10). Genes: aroD (A4H34_08340, A0A179B1J4)
  3-dehydroquinate = 3-dehydroshikimate + H2O [RHEA:21096]
Step 4 of 7: shikimate dehydrogenase (NADP(+)) (EC 1.1.1.25). Genes: aroE (A4H34_06355, A0A179B4W0)
  shikimate + NADP(+) = 3-dehydroshikimate + NADPH + H(+) [RHEA:17737]
Step 5 of 7: shikimate kinase (EC 2.7.1.71). Genes: aroK (A4H34_07125, A0A179B776)
  shikimate + ATP = 3-phosphoshikimate + ADP + H(+) [RHEA:13121]
Step 6 of 7: 3-phosphoshikimate 1-carboxyvinyltransferase (EC 2.5.1.19). Genes: A4H34_08415 (A0A179B2M3)
  3-phosphoshikimate + phosphoenolpyruvate = 5-O-(1-carboxyvinyl)-3-phosphoshikimate + phosphate [RHEA:21256]
Step 7 of 7: chorismate synthase (EC 4.2.3.5). Genes: aroC (A4H34_07120, A0A179B609)
  5-O-(1-carboxyvinyl)-3-phosphoshikimate = chorismate + phosphate [RHEA:21020]
